Bacterial secretion system - Acaryochloris sp. 'Moss Beach'
KEGG pathway acam03070
Organism: Acaryochloris sp. 'Moss Beach' (Prokaryotes > Bacteria > Cyanobacteriota > Acaryochloris)
Genes are placed on KEGG's reference pathway by orthology. The organism may not use every step.
Class: Environmental Information Processing > Membrane transport

Gram-negative bacteria secrete a wide range of proteins whose functions include biogenesis of organelles, such as pilli and flagella, nutrient acquisition, virulence, and efflux of drugs and other toxins. Six distinct secretion systems have been shown to mediate protein export through the inner and outer membranes of Gram-negative bacteria. These pathways are highly conserved throughout the Gram-negative bacterial species. In Gram-positive bacteria, secreted proteins are commonly translocated across the single membrane by the Sec pathway or the two-arginine (Tat) pathway.

## Genes
* HRE53_16560: HlyD family efflux transporter periplasmic adaptor subunit [K11003]
* HRE53_12835: HlyD family efflux transporter periplasmic adaptor subunit [K11003]
* HRE53_12830: peptidase domain-containing ABC transporter [K11004]
* HRE53_00345: preprotein translocase subunit SecD [K03072]
* secD (HRE53_01370): protein translocase subunit SecD [K03072]
* secF (HRE53_01375): protein translocase subunit SecF [K03074]
* secE (HRE53_11375): preprotein translocase subunit SecE [K03073]
* secG (HRE53_06120): preprotein translocase subunit SecG [K03075]
* secY (HRE53_18930): preprotein translocase subunit SecY [K03076]
* yidC (HRE53_12410): membrane protein insertase YidC [K03217]
* ftsY (HRE53_15705): signal recognition particle-docking protein FtsY [K03110]
* HRE53_17490: twin-arginine translocase TatA/TatE family subunit [K03116]
* HRE53_01955: TatA/E family twin arginine-targeting protein translocase [K03116]
* tatC (HRE53_17595): twin-arginine translocase subunit TatC [K03118]
